A KEGG organism pathway
Organism: Bacillus selenitireducens (Prokaryotes > Bacteria > Bacilli > Salisediminibacterium)
Projected from a reference pathway through KEGG orthologs, so not all of it need apply to this organism.

Reactions:
  L-Glutamate <=> Ammonia + 2-Oxoglutarate. L-Glutamate + NAD+ + H2O <=> 2-Oxoglutarate + Ammonia + NADH + H+ (R00243, EC 1.4.1.2, 1.4.1.3). Catalysed by glutamate dehydrogenase: Bsel_2154; glutamate dehydrogenase (NAD(P)+): Bsel_0405.
  L-Glutamate <=> Ammonia + 2-Oxoglutarate. L-Glutamate + NADP+ + H2O <=> 2-Oxoglutarate + Ammonia + NADPH + H+ (R00248, EC 1.4.1.13, 1.4.1.3, 1.4.1.4). Catalysed by glutamate dehydrogenase (NAD(P)+): Bsel_0405; glutamate dehydrogenase (NADP+): Bsel_2036, Bsel_2892; glutamate synthase (NADPH) large chain: Bsel_2723; glutamate synthase (NADPH) small chain: Bsel_1567.
  L-Glutamine + 2-Oxoglutarate => L-Glutamate. 2 L-Glutamate + NADP+ <=> L-Glutamine + 2-Oxoglutarate + NADPH + H+ (R00114, EC 1.4.1.13). Catalysed by glutamate synthase (NADPH) large chain: Bsel_2723; glutamate synthase (NADPH) small chain: Bsel_1567.
  L-Glutamate => L-Glutamine. ATP + L-Glutamate + Ammonia <=> ADP + Orthophosphate + L-Glutamine (R00253, EC 6.3.1.2). Catalysed by glutamine synthetase: Bsel_1831.
  L-Glutamine => Ammonia + L-Glutamate. L-Glutamine + H2O <=> L-Glutamate + Ammonia (R00256, EC 3.5.1.2, 6.3.5.5). Catalysed by glutaminase: Bsel_2939; carbamoyl-phosphate synthase large subunit: Bsel_1676, Bsel_1965; carbamoyl-phosphate synthase small subunit: Bsel_1675, Bsel_1966; phosphoribosylformylglycinamidine synthase subunit PurQ / glutaminase: Bsel_0693.
  L-Glutamine => Carbamoyl phosphate. 2 ATP + L-Glutamine + HCO3- + H2O <=> 2 ADP + Orthophosphate + L-Glutamate + Carbamoyl phosphate (R00575, EC 6.3.5.5). Catalysed by carbamoyl-phosphate synthase large subunit: Bsel_1676, Bsel_1965; carbamoyl-phosphate synthase small subunit: Bsel_1675, Bsel_1966.
  2-Oxoglutaramate => 2-Oxoglutarate. 2-Oxoglutaramate + H2O <=> 2-Oxoglutarate + Ammonia (R00269, EC 3.5.1.3). Catalysed by omega-amidase: Bsel_2424.
  L-Glutamine => D-Glucosamine 6-phosphate. L-Glutamine + D-Fructose 6-phosphate <=> L-Glutamate + D-Glucosamine 6-phosphate (R00768, EC 2.6.1.16). Catalysed by glutamine---fructose-6-phosphate transaminase (isomerizing): Bsel_0378.
  L-Glutamine => 5-Phosphoribosylamine. 5-Phosphoribosylamine + Diphosphate + L-Glutamate <=> L-Glutamine + 5-Phospho-alpha-D-ribose 1-diphosphate + H2O (R01072, EC 2.4.2.14). Catalysed by amidophosphoribosyltransferase: Bsel_0695.
  (S)-1-Pyrroline-5-carboxylate <=> L-Glutamate. (S)-1-Pyrroline-5-carboxylate + NAD+ + 2 H2O <=> L-Glutamate + NADH + H+ (R00707, EC 1.2.1.88). Catalysed by 1-pyrroline-5-carboxylate dehydrogenase: Bsel_0520.
  (S)-1-Pyrroline-5-carboxylate <=> L-Glutamate. (S)-1-Pyrroline-5-carboxylate + NADP+ + 2 H2O <=> L-Glutamate + NADPH + H+ (R00708, EC 1.2.1.88). Catalysed by 1-pyrroline-5-carboxylate dehydrogenase: Bsel_0520.
  Pyruvate => L-Alanine. L-Alanine + NAD+ + H2O <=> Pyruvate + Ammonia + NADH + H+ (R00396, EC 1.4.1.1). Catalysed by alanine dehydrogenase: Bsel_1481.
  2-Oxosuccinamate => Oxaloacetate. 2-Oxosuccinamate + H2O <=> Oxaloacetate + Ammonia (R00348, EC 3.5.1.3). Catalysed by omega-amidase: Bsel_2424.
  L-Aspartate <=> Oxaloacetate. L-Aspartate + 2-Oxoglutarate <=> Oxaloacetate + L-Glutamate (R00355, EC 2.6.1.1). Catalysed by aspartate aminotransferase: Bsel_2096.
  L-Asparagine => L-Aspartate. L-Asparagine + H2O <=> L-Aspartate + Ammonia (R00485, EC 3.5.1.1). Catalysed by L-asparaginase: Bsel_0610, Bsel_2152.
  L-Aspartate => Fumarate. L-Aspartate <=> Fumarate + Ammonia (R00490, EC 4.3.1.1). Catalysed by aspartate ammonia-lyase: Bsel_0612, Bsel_1449.
  L-Aspartate <=> D-Aspartate (R00491, EC 5.1.1.13). Catalysed by aspartate racemase: Bsel_3253.
  L-Aspartate => N6-(1,2-Dicarboxyethyl)-AMP. GTP + IMP + L-Aspartate <=> GDP + Orthophosphate + N6-(1,2-Dicarboxyethyl)-AMP (R01135, EC 6.3.4.4). Catalysed by adenylosuccinate synthase: Bsel_3304.
  N6-(1,2-Dicarboxyethyl)-AMP => Fumarate. N6-(1,2-Dicarboxyethyl)-AMP <=> Fumarate + AMP (R01083, EC 4.3.2.2). Catalysed by adenylosuccinate lyase: Bsel_0690.
  L-Aspartate => N-Carbamoyl-L-aspartate. Carbamoyl phosphate + L-Aspartate <=> Orthophosphate + N-Carbamoyl-L-aspartate (R01397, EC 2.1.3.2). Catalysed by aspartate carbamoyltransferase catalytic subunit: Bsel_1673.
  L-Aspartate => N-(L-Arginino)succinate. ATP + L-Citrulline + L-Aspartate <=> AMP + Diphosphate + N-(L-Arginino)succinate (R01954, EC 6.3.4.5). Catalysed by argininosuccinate synthase: Bsel_1963.
  N-(L-Arginino)succinate => Fumarate. N-(L-Arginino)succinate <=> Fumarate + L-Arginine (R01086, EC 4.3.2.1). Catalysed by argininosuccinate lyase: Bsel_1962.

Compounds on the reference map, across all species:
Ammonia; Pyruvate; L-Glutamate; 2-Oxoglutarate; Oxaloacetate; L-Alanine; Succinate; L-Aspartate; L-Glutamine; Fumarate; L-Asparagine; Citrate; Carbamoyl phosphate; Succinate semialdehyde; 4-Aminobutanoate; D-Glucosamine 6-phosphate; D-Aspartate; N-Carbamoyl-L-aspartate; 2-Oxoglutaramate; N-Acetyl-L-aspartate; 2-Oxosuccinamate; 5-Phosphoribosylamine; N-(L-Arginino)succinate; N6-(1,2-Dicarboxyethyl)-AMP; (S)-1-Pyrroline-5-carboxylate; N-Acetylaspartylglutamate; beta-Citryl-L-glutamate; N-Acetylaspartylglutamylglutamate

Name of this pathway: Alanine, aspartate and glutamate metabolism - Bacillus selenitireducens
KEGG pathway bse00250
Class: Metabolism > Amino acid metabolism

Related pathways:
  Glycolysis / Gluconeogenesis; Citrate cycle (TCA cycle); Arginine biosynthesis; Purine metabolism; Pyrimidine metabolism; Glycine, serine and threonine metabolism; Monobactam biosynthesis; Lysine biosynthesis; Arginine and proline metabolism; Histidine metabolism; beta-Alanine metabolism; Cyanoamino acid metabolism; D-Amino acid metabolism; Glutathione metabolism; Amino sugar and nucleotide sugar metabolism; Pyruvate metabolism; Glyoxylate and dicarboxylate metabolism; Butanoate metabolism; C5-Branched dibasic acid metabolism; Nicotinate and nicotinamide metabolism; Pantothenate and CoA biosynthesis; Porphyrin metabolism; Nitrogen metabolism
